Regulon: Thhalv10016740m.g targets
Species: Eutrema salsugineum
Database: PlantRegMap
Method: promoter scan with the factor's binding motif, no further support

Genes with the motif in their promoter (463):
Thhalv10000120m.g, Thhalv10000161m.g, Thhalv10000173m.g, Thhalv10000220m.g, Thhalv10000329m.g, Thhalv10000353m.g, Thhalv10000390m.g, Thhalv10000416m.g, Thhalv10000422m.g, Thhalv10000433m.g, Thhalv10000588m.g, Thhalv10000666m.g, Thhalv10000832m.g, Thhalv10000919m.g, Thhalv10000962m.g, Thhalv10000986m.g, Thhalv10000988m.g, Thhalv10000997m.g, Thhalv10001000m.g, Thhalv10001062m.g, Thhalv10001065m.g, Thhalv10001104m.g, Thhalv10001121m.g, Thhalv10001130m.g, Thhalv10001165m.g,
Thhalv10001235m.g, Thhalv10001303m.g, Thhalv10001304m.g, Thhalv10001404m.g, Thhalv10001453m.g, Thhalv10001470m.g, Thhalv10001571m.g, Thhalv10001654m.g, Thhalv10001742m.g, Thhalv10001744m.g, Thhalv10001800m.g, Thhalv10002040m.g, Thhalv10002054m.g, Thhalv10002270m.g, Thhalv10002316m.g, Thhalv10002379m.g, Thhalv10002412m.g, Thhalv10002510m.g, Thhalv10002536m.g, Thhalv10002549m.g, Thhalv10002638m.g, Thhalv10002662m.g, Thhalv10002663m.g, Thhalv10002676m.g, Thhalv10002923m.g,
Thhalv10002980m.g, Thhalv10002989m.g, Thhalv10003066m.g, Thhalv10003077m.g, Thhalv10003129m.g, Thhalv10003170m.g, Thhalv10003309m.g, Thhalv10003371m.g, Thhalv10003376m.g, Thhalv10003424m.g, Thhalv10003427m.g, Thhalv10003812m.g, Thhalv10003986m.g, Thhalv10003994m.g, Thhalv10004074m.g, Thhalv10004276m.g, Thhalv10004339m.g, Thhalv10004348m.g, Thhalv10004366m.g, Thhalv10004376m.g, Thhalv10004534m.g, Thhalv10004549m.g, Thhalv10004668m.g, Thhalv10004757m.g, Thhalv10004803m.g,
Thhalv10004882m.g, Thhalv10004886m.g, Thhalv10004927m.g, Thhalv10004935m.g, Thhalv10005051m.g, Thhalv10005081m.g, Thhalv10005104m.g, Thhalv10005127m.g, Thhalv10005154m.g, Thhalv10005289m.g, Thhalv10005330m.g, Thhalv10005348m.g, Thhalv10005405m.g, Thhalv10005498m.g, Thhalv10005504m.g, Thhalv10005507m.g, Thhalv10005531m.g, Thhalv10005583m.g, Thhalv10005828m.g, Thhalv10005914m.g, Thhalv10006019m.g, Thhalv10006021m.g, Thhalv10006039m.g, Thhalv10006143m.g, Thhalv10006277m.g,
Thhalv10006319m.g, Thhalv10006380m.g, Thhalv10006393m.g, Thhalv10006402m.g, Thhalv10006455m.g, Thhalv10006555m.g, Thhalv10006565m.g, Thhalv10006647m.g, Thhalv10006672m.g, Thhalv10006677m.g, Thhalv10007062m.g, Thhalv10007091m.g, Thhalv10007299m.g, Thhalv10007300m.g, Thhalv10007419m.g, Thhalv10007459m.g, Thhalv10007517m.g, Thhalv10007545m.g, Thhalv10007598m.g, Thhalv10007611m.g, Thhalv10007614m.g, Thhalv10008194m.g, Thhalv10008391m.g, Thhalv10008430m.g, Thhalv10008479m.g,
Thhalv10008483m.g, Thhalv10008555m.g, Thhalv10008606m.g, Thhalv10008808m.g, Thhalv10008848m.g, Thhalv10008870m.g, Thhalv10008937m.g, Thhalv10009013m.g, Thhalv10009041m.g, Thhalv10009143m.g, Thhalv10009238m.g, Thhalv10009263m.g, Thhalv10009276m.g, Thhalv10009305m.g, Thhalv10009342m.g, Thhalv10009380m.g, Thhalv10009505m.g, Thhalv10009545m.g, Thhalv10009552m.g, Thhalv10009567m.g, Thhalv10009598m.g, Thhalv10009663m.g, Thhalv10009769m.g, Thhalv10009786m.g, Thhalv10009816m.g,
Thhalv10009955m.g, Thhalv10009977m.g, Thhalv10009997m.g, Thhalv10010049m.g, Thhalv10010080m.g, Thhalv10010218m.g, Thhalv10010221m.g, Thhalv10010229m.g, Thhalv10010399m.g, Thhalv10010546m.g, Thhalv10010571m.g, Thhalv10010607m.g, Thhalv10010675m.g, Thhalv10010693m.g, Thhalv10010715m.g, Thhalv10010783m.g, Thhalv10010970m.g, Thhalv10011010m.g, Thhalv10011063m.g, Thhalv10011083m.g, Thhalv10011107m.g, Thhalv10011127m.g, Thhalv10011169m.g, Thhalv10011206m.g, Thhalv10011228m.g,
Thhalv10011230m.g, Thhalv10011233m.g, Thhalv10011267m.g, Thhalv10011317m.g, Thhalv10011377m.g, Thhalv10011597m.g, Thhalv10011677m.g, Thhalv10011806m.g, Thhalv10011828m.g, Thhalv10011893m.g, Thhalv10011942m.g, Thhalv10011960m.g, Thhalv10012104m.g, Thhalv10012146m.g, Thhalv10012211m.g, Thhalv10012222m.g, Thhalv10012391m.g, Thhalv10012406m.g, Thhalv10012497m.g, Thhalv10012527m.g, Thhalv10012603m.g, Thhalv10012625m.g, Thhalv10012648m.g, Thhalv10012829m.g, Thhalv10012861m.g,
Thhalv10013289m.g, Thhalv10013325m.g, Thhalv10013360m.g, Thhalv10013383m.g, Thhalv10013441m.g, Thhalv10013445m.g, Thhalv10013450m.g, Thhalv10013474m.g, Thhalv10013539m.g, Thhalv10013685m.g, Thhalv10013774m.g, Thhalv10013835m.g, Thhalv10013852m.g, Thhalv10013861m.g, Thhalv10013879m.g, Thhalv10013922m.g, Thhalv10013952m.g, Thhalv10013982m.g, Thhalv10014245m.g, Thhalv10014252m.g, Thhalv10014414m.g, Thhalv10014415m.g, Thhalv10014417m.g, Thhalv10014514m.g, Thhalv10014660m.g,
Thhalv10014702m.g, Thhalv10014733m.g, Thhalv10014767m.g, Thhalv10014782m.g, Thhalv10014810m.g, Thhalv10014844m.g, Thhalv10014869m.g, Thhalv10014897m.g, Thhalv10014899m.g, Thhalv10014934m.g, Thhalv10014941m.g, Thhalv10015023m.g, Thhalv10015151m.g, Thhalv10015228m.g, Thhalv10015334m.g, Thhalv10015341m.g, Thhalv10015354m.g, Thhalv10015409m.g, Thhalv10015427m.g, Thhalv10015461m.g, Thhalv10015469m.g, Thhalv10015537m.g, Thhalv10015708m.g, Thhalv10015711m.g, Thhalv10015782m.g,
Thhalv10015838m.g, Thhalv10015968m.g, Thhalv10015983m.g, Thhalv10016020m.g, Thhalv10016049m.g, Thhalv10016097m.g, Thhalv10016100m.g, Thhalv10016143m.g, Thhalv10016236m.g, Thhalv10016318m.g, Thhalv10016366m.g, Thhalv10016373m.g, Thhalv10016377m.g, Thhalv10016462m.g, Thhalv10016490m.g, Thhalv10016569m.g, Thhalv10016596m.g, Thhalv10016599m.g, Thhalv10016615m.g, Thhalv10016717m.g, Thhalv10016729m.g, Thhalv10016776m.g, Thhalv10016810m.g, Thhalv10016926m.g, Thhalv10016956m.g,
Thhalv10016968m.g, Thhalv10017096m.g, Thhalv10017215m.g, Thhalv10017262m.g, Thhalv10017288m.g, Thhalv10017350m.g, Thhalv10017373m.g, Thhalv10017394m.g, Thhalv10017423m.g, Thhalv10017478m.g, Thhalv10017658m.g, Thhalv10017706m.g, Thhalv10017711m.g, Thhalv10017789m.g, Thhalv10017828m.g, Thhalv10017864m.g, Thhalv10017941m.g, Thhalv10018117m.g, Thhalv10018293m.g, Thhalv10018391m.g, Thhalv10018399m.g, Thhalv10018420m.g, Thhalv10018453m.g, Thhalv10018492m.g, Thhalv10018505m.g,
Thhalv10018538m.g, Thhalv10018604m.g, Thhalv10018655m.g, Thhalv10018689m.g, Thhalv10018705m.g, Thhalv10018818m.g, Thhalv10019160m.g, Thhalv10019232m.g, Thhalv10019290m.g, Thhalv10019300m.g, Thhalv10019390m.g, Thhalv10019402m.g, Thhalv10019470m.g, Thhalv10019733m.g, Thhalv10019777m.g, Thhalv10019778m.g, Thhalv10019827m.g, Thhalv10019829m.g, Thhalv10019958m.g, Thhalv10019987m.g, Thhalv10020015m.g, Thhalv10020112m.g, Thhalv10020123m.g, Thhalv10020381m.g, Thhalv10020509m.g,
Thhalv10020526m.g, Thhalv10020642m.g, Thhalv10020660m.g, Thhalv10020689m.g, Thhalv10020817m.g, Thhalv10021007m.g, Thhalv10021183m.g, Thhalv10021187m.g, Thhalv10021235m.g, Thhalv10021273m.g, Thhalv10021302m.g, Thhalv10021424m.g, Thhalv10021465m.g, Thhalv10021553m.g, Thhalv10021662m.g, Thhalv10021672m.g, Thhalv10021760m.g, Thhalv10021831m.g, Thhalv10022009m.g, Thhalv10022069m.g, Thhalv10022151m.g, Thhalv10022163m.g, Thhalv10022231m.g, Thhalv10022234m.g, Thhalv10022262m.g,
Thhalv10022330m.g, Thhalv10022346m.g, Thhalv10022374m.g, Thhalv10022405m.g, Thhalv10022660m.g, Thhalv10022763m.g, Thhalv10022852m.g, Thhalv10022935m.g, Thhalv10022948m.g, Thhalv10022957m.g, Thhalv10022969m.g, Thhalv10022979m.g, Thhalv10022986m.g, Thhalv10022994m.g, Thhalv10023054m.g, Thhalv10023055m.g, Thhalv10023071m.g, Thhalv10023090m.g, Thhalv10023238m.g, Thhalv10023251m.g, Thhalv10023274m.g, Thhalv10023301m.g, Thhalv10023327m.g, Thhalv10023435m.g, Thhalv10023443m.g,
Thhalv10023461m.g, Thhalv10023557m.g, Thhalv10023605m.g, Thhalv10023618m.g, Thhalv10023666m.g, Thhalv10023712m.g, Thhalv10023737m.g, Thhalv10023968m.g, Thhalv10023990m.g, Thhalv10024044m.g, Thhalv10024112m.g, Thhalv10024137m.g, Thhalv10024250m.g, Thhalv10024278m.g, Thhalv10024344m.g, Thhalv10024348m.g, Thhalv10024359m.g, Thhalv10024541m.g, Thhalv10024555m.g, Thhalv10024593m.g, Thhalv10024602m.g, Thhalv10024622m.g, Thhalv10024760m.g, Thhalv10024771m.g, Thhalv10024857m.g,
Thhalv10024924m.g, Thhalv10025116m.g, Thhalv10025158m.g, Thhalv10025182m.g, Thhalv10025386m.g, Thhalv10025432m.g, Thhalv10025582m.g, Thhalv10025784m.g, Thhalv10025843m.g, Thhalv10025847m.g, Thhalv10025865m.g, Thhalv10025902m.g, Thhalv10025948m.g, Thhalv10025998m.g, Thhalv10026151m.g, Thhalv10026167m.g, Thhalv10026278m.g, Thhalv10026429m.g, Thhalv10026488m.g, Thhalv10026596m.g, Thhalv10026639m.g, Thhalv10026690m.g, Thhalv10026817m.g, Thhalv10026911m.g, Thhalv10026993m.g,
Thhalv10027045m.g, Thhalv10027061m.g, Thhalv10027126m.g, Thhalv10027129m.g, Thhalv10027177m.g, Thhalv10027241m.g, Thhalv10027293m.g, Thhalv10027406m.g, Thhalv10027425m.g, Thhalv10027427m.g, Thhalv10027515m.g, Thhalv10027602m.g, Thhalv10027665m.g, Thhalv10027670m.g, Thhalv10027673m.g, Thhalv10027730m.g, Thhalv10027830m.g, Thhalv10028031m.g, Thhalv10028069m.g, Thhalv10028211m.g, Thhalv10028216m.g, Thhalv10028273m.g, Thhalv10028339m.g, Thhalv10028373m.g, Thhalv10028608m.g,
Thhalv10028845m.g, Thhalv10028882m.g, Thhalv10028977m.g, Thhalv10029056m.g, Thhalv10029172m.g, Thhalv10029176m.g, Thhalv10029192m.g, Thhalv10029199m.g, Thhalv10029236m.g, Thhalv10029264m.g, Thhalv10029281m.g, Thhalv10029411m.g, Thhalv10029498m.g
